Pathway: Pinene, camphor and geraniol degradation - Halopseudomonas aestusnigri
KEGG pathway haes00907
Organism: Halopseudomonas aestusnigri (Prokaryotes > Bacteria > other Gammaproteobacteria > Halopseudomonas)
Derived from the reference map by orthology, which does not show that the pathway is active here.
Class: Metabolism > Metabolism of terpenoids and polyketides

## Reactions
3-Hydroxy-3-(4-methylpent-3-en-1-yl)glutaryl-CoA => 7-Methyl-3-oxo-6-octenoyl-CoA. 3-Hydroxy-3-(4-methylpent-3-en-1-yl)glutaryl-CoA <=> 7-Methyl-3-oxo-6-octenoyl-CoA + Acetate (R08090, EC 4.1.3.4). Catalysed by hydroxymethylglutaryl-CoA lyase: LO767_16775.
7-Methyl-3-oxo-6-octenoyl-CoA => 5-Methylhex-4-enoyl-CoA. 7-Methyl-3-oxo-6-octenoyl-CoA + CoA <=> 5-Methylhex-4-enoyl-CoA + Acetyl-CoA (R08091, EC 2.3.1.16). Catalysed by acetyl-CoA acyltransferase: LO767_04440, fadA (LO767_05215), LO767_10125, LO767_17225.
(2E)-5-Methylhexa-2,4-dienoyl-CoA => 3-Hydroxy-5-methylhex-4-enoyl-CoA. (2E)-5-Methylhexa-2,4-dienoyl-CoA + H2O <=> 3-Hydroxy-5-methylhex-4-enoyl-CoA (R08093, EC 4.2.1.17). Catalysed by 3-hydroxyacyl-CoA dehydrogenase / enoyl-CoA hydratase / 3-hydroxybutyryl-CoA epimerase: LO767_13400; 3-hydroxyacyl-CoA dehydrogenase / enoyl-CoA hydratase / 3-hydroxybutyryl-CoA epimerase / enoyl-CoA isomerase: fadB (LO767_05210).
3-Hydroxy-5-methylhex-4-enoyl-CoA => 5-Methyl-3-oxo-4-hexenoyl-CoA. 3-Hydroxy-5-methylhex-4-enoyl-CoA + NAD+ <=> 5-Methyl-3-oxo-4-hexenoyl-CoA + NADH + H+ (R08094, EC 1.1.1.35). Catalysed by 3-hydroxyacyl-CoA dehydrogenase / enoyl-CoA hydratase / 3-hydroxybutyryl-CoA epimerase: LO767_13400; 3-hydroxyacyl-CoA dehydrogenase / enoyl-CoA hydratase / 3-hydroxybutyryl-CoA epimerase / enoyl-CoA isomerase: fadB.
5-Methyl-3-oxo-4-hexenoyl-CoA => 3-Methylcrotonyl-CoA. 5-Methyl-3-oxo-4-hexenoyl-CoA + CoA <=> 3-Methylcrotonyl-CoA + Acetyl-CoA (R08095, EC 2.3.1.16). Catalysed by acetyl-CoA acyltransferase: LO767_04440, fadA, LO767_10125, LO767_17225.
cis-2-Methyl-5-isopropylhexa-2,5-dienoyl-CoA => 3-Hydroxy-2,6-dimethyl-5-methylene-heptanoyl-CoA. cis-2-Methyl-5-isopropylhexa-2,5-dienoyl-CoA + H2O <=> 3-Hydroxy-2,6-dimethyl-5-methylene-heptanoyl-CoA (R06411, EC 4.2.1.17). Catalysed by 3-hydroxyacyl-CoA dehydrogenase / enoyl-CoA hydratase / 3-hydroxybutyryl-CoA epimerase: LO767_13400; 3-hydroxyacyl-CoA dehydrogenase / enoyl-CoA hydratase / 3-hydroxybutyryl-CoA epimerase / enoyl-CoA isomerase: fadB.
trans-2-Methyl-5-isopropylhexa-2,5-dienoyl-CoA => 3-Hydroxy-2,6-dimethyl-5-methylene-heptanoyl-CoA. trans-2-Methyl-5-isopropylhexa-2,5-dienoyl-CoA + H2O <=> 3-Hydroxy-2,6-dimethyl-5-methylene-heptanoyl-CoA (R06412, EC 4.2.1.17). Catalysed by 3-hydroxyacyl-CoA dehydrogenase / enoyl-CoA hydratase / 3-hydroxybutyryl-CoA epimerase: LO767_13400; 3-hydroxyacyl-CoA dehydrogenase / enoyl-CoA hydratase / 3-hydroxybutyryl-CoA epimerase / enoyl-CoA isomerase: fadB.
